Lipopolysaccharide Biosynthesis / Recycling in Ponticaulis koreensis DSM 19734
Subsystem of EMBL GEMs Ponticaulis koreensis DSM 19734, a genome-scale metabolic model of Ponticaulis koreensis DSM 19734. It holds 15 reactions and 12 genes.
The model file names no subsystems; reactions are grouped by the subsystem or pathway that their identifiers have in BiGG, VMH, KEGG or MetaCyc, so a group may be only a fragment of its pathway.

- D-Arabinose 5-phosphate + H2O + Phosphoenolpyruvate => 3-Deoxy-D-manno-octulosonate 8-phosphate + Phosphate in the cytosol. 3-deoxy -D-manno-octulosonic -acid 8-phosphate synthase (EC 2.5.1.55), encoded by WP_022694144.1.
- H2O + 3-Deoxy-D-manno-octulosonate 8-phosphate => 3-Deoxy-D-manno-2-octulosonate + Phosphate in the cytosol. 3-deoxy-manno-octulosonate-8-phosphatase (EC 3.1.3.45), no gene assigned.
- CTP + 3-Deoxy-D-manno-2-octulosonate => CMP-3-deoxy-D-manno-octulosonate + Diphosphate in the cytosol. 3-deoxy-manno-octulosonate cytidylyltransferase (EC 2.7.7.38), encoded by WP_022694429.1.
- CMP-3-deoxy-D-manno-octulosonate + 2,3,2'3'-Tetrakis(beta-hydroxymyristoyl)-D-glucosaminyl-1,6-beta-D-glucosamine 1,4'-bisphosphate => CMP + H+ + KDO-lipid IV(A) in the cytosol. 3-deoxy-D-manno-octulosonic acid transferase (EC 2.4.99.12), encoded by WP_022696028.1.
- CMP-3-deoxy-D-manno-octulosonate + KDO-lipid IV(A) => CMP + H+ + KDO(2)-lipid IV(A) in the cytosol. 3-deoxy-D-manno-octulosonic acid transferase (EC 2.4.99.13), encoded by WP_022696028.1.
- Dodecanoyl-ACP (n-C12:0ACP) + KDO(2)-lipid IV(A) => Acyl carrier protein + KDO(2)-lipid IV(A) with laurate in the cytosol. Endotoxin Synthesis (lauroyl transferase) (EC 2.3.1.241), encoded by WP_022696026.1.
- (R)-3-Hydroxytetradecanoyl-[acyl-carrier protein] + UDP-N-acetyl-D-glucosamine <=> Acyl carrier protein + UDP-3-O-(3-hydroxytetradecanoyl)-N-acetylglucosamine in the cytosol. UDP-N-acetylglucosamine acyltransferase (EC 2.3.1.129), encoded by WP_027441725.1 or (WP_022695231.1 and WP_027441725.1).
- H2O + UDP-3-O-(3-hydroxytetradecanoyl)-N-acetylglucosamine => Acetate + UDP-3-O-(3-hydroxytetradecanoyl)-D-glucosamine in the cytosol. UDP-3-O-acetylglucosamine deacetylase (EC 3.5.1.108), encoded by WP_051134883.1.
- (R)-3-Hydroxytetradecanoyl-[acyl-carrier protein] + UDP-3-O-(3-hydroxytetradecanoyl)-D-glucosamine => Acyl carrier protein + H+ + UDP-2,3-bis(3-hydroxytetradecanoyl)glucosamine in the cytosol. UDP-3-O-(3-hydroxymyristoyl)glucosamine acyltransferase (EC 2.3.1.191), encoded by WP_022695476.1.
- 2,3-Bis(3-hydroxytetradecanoyl)-beta-D-glucosaminyl 1-phosphate + UDP-2,3-bis(3-hydroxytetradecanoyl)glucosamine => H+ + Lipid A Disaccharide + UDP in the cytosol. Lipid A disaccaride synthase (EC 2.4.1.182), encoded by WP_022695475.1.
- ATP + Lipid A Disaccharide => ADP + H+ + 2,3,2'3'-Tetrakis(beta-hydroxymyristoyl)-D-glucosaminyl-1,6-beta-D-glucosamine 1,4'-bisphosphate in the cytosol. Tetraacyldisaccharide 4'kinase (EC 2.7.1.130), encoded by WP_022696027.1.
- H2O + UDP-2,3-bis(3-hydroxytetradecanoyl)glucosamine => 2 H+ + 2,3-Bis(3-hydroxytetradecanoyl)-beta-D-glucosaminyl 1-phosphate + UMP in the cytosol. UDP-sugar hydrolase (EC 3.6.1.54), no gene assigned.
- KDO(2)-lipid IV(A) with laurate + Myristoyl-ACP (n-C14:0ACP) => Acyl carrier protein + KDO(2)-lipid (A) in the cytosol. Endotoxin Synthesis (myristoyl transferase) (EC 2.3.1.243), no gene assigned.
- ATP [cytosol] + H2O [cytosol] + KDO(2)-lipid (A) [cytosol] => ADP [cytosol] + H+ [cytosol] + Phosphate [cytosol] + KDO(2)-lipid (A) [periplasm]. Lipid A transport via ABC system (periplasm), encoded by WP_022695390.1 or WP_033233411.1.
- KDO(2)-lipid (A) [periplasm] => KDO(2)-lipid (A) [extracellular space]. Lipid A transport via vector (periplasm to extracellular), no gene assigned.

Genes: WP_022696026.1, WP_022694429.1, WP_022694144.1, WP_022695390.1, WP_033233411.1, WP_022695475.1, WP_022696028.1, WP_022696027.1, WP_022695476.1, WP_027441725.1, WP_022695231.1, WP_051134883.1